# Protein homeostasis > ubiquitin-proteasome system > membrane-associated protein degradation > ER-associated protein degradation (ERAD) > HRD1 E3 ubiquitin ligase complex > E2 ubiquitin-conjugating component Ubc7/13/14

Organism: Arabidopsis thaliana
Source: MapMan bin assignment (PLAZA 5.0)

Genes assigned to this bin (3):
- UBC7 (ubiquitin-conjugating enzyme E2)
- UBC14 (ubiquitin-conjugating enzyme 14)
- UBC13 (ubiquitin-conjugating enzyme 13)

Identifier: 19.2.4.2.1.2
Parent bin: Protein homeostasis > ubiquitin-proteasome system > membrane-associated protein degradation > ER-associated protein degradation (ERAD) > HRD1 E3 ubiquitin ligase complex
